Organism: Spirosoma endophyticum. Proteins placed by automatic annotation (unreviewed entries).

Member: glucose-6-phosphate isomerase (EC 5.3.1.9). Genes: pgi (SAMN05216167_101822, A0A1I1I1C4)
  alpha-D-glucose 6-phosphate = beta-D-fructose 6-phosphate [RHEA:11816]
Member: triose-phosphate isomerase (EC 5.3.1.1). Genes: tpiA (SAMN05216167_10993, A0A1I1WWH9)
  D-glyceraldehyde 3-phosphate = dihydroxyacetone phosphate [RHEA:18585]
Member: pyruvate carboxylase (EC 6.4.1.1). Genes: SAMN05216167_11178 (A0A1I1YJQ7)
  hydrogencarbonate + pyruvate + ATP = oxaloacetate + ADP + phosphate + H(+) [RHEA:20844]

Pathway: gluconeogenesis (carbohydrate biosynthesis) in Spirosoma endophyticum.
